Coenzyme metabolism > phylloquinone biosynthesis
Cucumis sativus, MapMan bin assignment (MapMan store resource 536)

Identifier: 7.14
Parent bin: Coenzyme metabolism
Child terms with annotated genes: Coenzyme metabolism > phylloquinone biosynthesis > salvage phytyl-diphosphate biosynthesis (1); Coenzyme metabolism > phylloquinone biosynthesis > isochorismate synthase (ICS) (1); Coenzyme metabolism > phylloquinone biosynthesis > multifunctional phylloquinone biosynthesis protein (PHYLLO) (1); Coenzyme metabolism > phylloquinone biosynthesis > 2-succinylbenzoate:CoA ligase (MenE) (1); Coenzyme metabolism > phylloquinone biosynthesis > 1,4-dihydroxy-2-naphthoyl-CoA synthase (MenB/DHNS) (1); Coenzyme metabolism > phylloquinone biosynthesis > 1,4-dihydroxy-2-naphthoyl-CoA thioesterase (MenH/DHNAT) (2); Coenzyme metabolism > phylloquinone biosynthesis > 1,4-dihydroxy-2-naphtoate-phytyltransferase (MenA/ABC4) (1); Coenzyme metabolism > phylloquinone biosynthesis > 2-phytyl-1,4-naphthoquinone methyltransferase (MenG) (1)

Coenzyme metabolism > phylloquinone biosynthesis > salvage phytyl-diphosphate biosynthesis (1):
csav3_4g008250

Coenzyme metabolism > phylloquinone biosynthesis > isochorismate synthase (ICS) (1):
- csav3_1g002150

Coenzyme metabolism > phylloquinone biosynthesis > multifunctional phylloquinone biosynthesis protein (PHYLLO) (1):
csav3_5g033620

Coenzyme metabolism > phylloquinone biosynthesis > 2-succinylbenzoate:CoA ligase (MenE) (1):
- csav3_6g052370

Coenzyme metabolism > phylloquinone biosynthesis > 1,4-dihydroxy-2-naphthoyl-CoA synthase (MenB/DHNS) (1):
- csav3_5g031500

Coenzyme metabolism > phylloquinone biosynthesis > 1,4-dihydroxy-2-naphthoyl-CoA thioesterase (MenH/DHNAT) (2):
csav3_3g015670, csav3_3g015650

Coenzyme metabolism > phylloquinone biosynthesis > 1,4-dihydroxy-2-naphtoate-phytyltransferase (MenA/ABC4) (1):
csav3_7g006740

Coenzyme metabolism > phylloquinone biosynthesis > 2-phytyl-1,4-naphthoquinone methyltransferase (MenG) (1):
- csav3_2g024810
